Organism: Lacimicrobium alkaliphilum YelD216, genome GCF_001466725.1 (Gammaproteobacteria); 9 of 12 orthologous groups of one pathway present.

- RlmE, 23S rRNA U2552 (ribose-2'-O)-methylase RlmE/FtsJ (COG0293; EC 2.1.1.166): AT746_RS06510 (WP_062478040.1, 210 aa)
- RlmH, 23S rRNA pseudoU1915 N3-methylase RlmH (COG1576; EC 2.1.1.177): AT746_RS06415 (WP_062477991.1, 156 aa)
- RlmJ, 23S rRNA A2030 N6-methylase RlmJ (COG2961; EC 2.1.1.266): AT746_RS09445 (WP_062479644.1, 280 aa)
- RlmK, 23S rRNA G2069 N7-methylase RlmK or C1962 C5-methylase RlmI (COG1092; EC 2.1.1.264): AT746_RS09250 (WP_062479557.1, 395 aa), AT746_RS09555 (WP_062479687.1, 702 aa)
- RlmL, 23S rRNA G2445 N2-methylase RlmL (COG0116; EC 2.1.1.173): AT746_RS09555 (WP_062479687.1, 702 aa)
- RlmM, 23S rRNA C2498 (ribose-2'-O)-methylase RlmM (COG2933; EC 2.1.1.186): AT746_RS07595 (WP_231731067.1, 354 aa)
- RlmN, 23S rRNA A2503 and tRNA A37 adenine C2-methylase RlmN (COG0820; EC 2.1.1.192): AT746_RS14475 (WP_062481491.1, 373 aa)
- RlhA, 23S rRNA C2501 and tRNA U34 5'-hydroxylation protein RlhA/YrrN/YrrO (COG0826): AT746_RS06875 (WP_062478238.1, 440 aa), AT746_RS06960 (WP_062478282.1, 331 aa), AT746_RS06965 (WP_062478285.1, 291 aa)
- RluA, 23S rRNA- or tRNA-specific pseudouridine synthase RluA (COG0564; EC 5.4.99.28;EC 5.4.99.29): AT746_RS03900 (WP_062476692.1, 218 aa), AT746_RS05345 (WP_062477489.1, 245 aa), AT746_RS08930 (WP_062479386.1, 317 aa), AT746_RS13400 (WP_062484230.1, 322 aa), AT746_RS13715 (WP_231730941.1, 246 aa)
Not found in this genome: RlmF (COG3129), MrnC (COG1939), YhaM (COG3481)

Pathway or system: 23S rRNA modification.
